MapMan bin: Cell wall organisation > lignin > monolignol biosynthesis > cinnamoyl-CoA reductase (CCR)
Species: Eragrostis curvula
Database: MapMan bin assignment (PLAZA 5.0)
Identifier: 21.6.1.5
Parent bin: Cell wall organisation > lignin > monolignol biosynthesis

Genes assigned to this bin (13):
EJB05_08728, EJB05_08729, EJB05_08744, EJB05_08746, EJB05_08752, EJB05_19254, EJB05_24604, EJB05_24632, EJB05_24652, EJB05_32429, EJB05_44409, EJB05_45919, EJB05_48874
